A KEGG organism pathway
Organism: Citrobacter koseri (Prokaryotes > Bacteria > Enterobacteria > Citrobacter)
The steps and any description are KEGG's general ones. This genome's genes are matched to them by orthology.

Reactions
  Palmitoyl-CoA => Hexadecanoic acid. Palmitoyl-CoA + H2O <=> CoA + Hexadecanoic acid (R01274, EC 3.1.2.2, 3.1.2.20, 3.1.2.-). Catalysed by acyl-CoA thioesterase I: CKO_02646; acyl-CoA thioesterase II: CKO_02706; acyl-CoA thioesterase: CKO_01330.

This pathway is Biosynthesis of unsaturated fatty acids - Citrobacter koseri.
KEGG pathway cko01040
Class: Metabolism > Lipid metabolism
